A KEGG organism pathway
Organism: Francisella orientalis Toba 04 (Prokaryotes > Bacteria > other Gammaproteobacteria > Francisella)
The steps and any description are KEGG's general ones. This genome's genes are matched to them by orthology.

Reactions:
  L-Aspartate => 4-Phospho-L-aspartate. ATP + L-Aspartate <=> ADP + 4-Phospho-L-aspartate (R00480, EC 2.7.2.4). Catalysed by aspartate kinase: OOM_1781; bifunctional aspartokinase / homoserine dehydrogenase 1: OOM_1094.

Other genes on the map:
  OOM_1093: aspartate-semialdehyde dehydrogenase [K00133; EC 1.2.1.11]

Name of this pathway: Monobactam biosynthesis - Francisella orientalis Toba 04
KEGG pathway fna00261
Class: Metabolism > Biosynthesis of other secondary metabolites
